Organism: Campylobacter hyointestinalis subsp. hyointestinalis. Proteins placed by automatic annotation (unreviewed entries).

Member: enoyl-[acyl-carrier-protein] reductase (NADH) (EC 1.3.1.9). Genes: fabI (ERS686654_01454, A0A0S4SBL4)
  a 2,3-saturated acyl-[ACP] + NAD(+) = a (2E)-enoyl-[ACP] + NADH + H(+) [RHEA:10240]
Member: beta-ketoacyl-[acyl-carrier-protein] synthase III (EC 2.3.1.180). Genes: fabH_2 (ERS686654_01300, A0A0S4SWD9)
  malonyl-[ACP] + acetyl-CoA + H(+) = 3-oxobutanoyl-[ACP] + CO2 + CoA [RHEA:12080]
Member: 3-oxoacyl-[acyl-carrier-protein] reductase (EC 1.1.1.100). Genes: fabG_2 (ERS686654_01990, A0A9W5AWF5)
  a (3R)-hydroxyacyl-[ACP] + NADP(+) = a 3-oxoacyl-[ACP] + NADPH + H(+) [RHEA:17397]
Member: beta-ketoacyl-[acyl-carrier-protein] synthase I (EC 2.3.1.41); beta-ketoacyl-[acyl-carrier-protein] synthase II (EC 2.3.1.179). Genes: fabF_2 (ERS686654_01992, A0A0S4ST45)
  a fatty acyl-[ACP] + malonyl-[ACP] + H(+) = a 3-oxoacyl-[ACP] + holo-[ACP] + CO2 [RHEA:22836]
  (9Z)-hexadecenoyl-[ACP] + malonyl-[ACP] + H(+) = 3-oxo-(11Z)-octadecenoyl-[ACP] + holo-[ACP] + CO2 [RHEA:55040]
Other members. Genes: acpP_2 (ERS686654_01991, A0A2S5JA62), accB (ERS686654_00894, A0A855N3I8)

Pathway: fatty acid biosynthesis (lipid metabolism) in Campylobacter hyointestinalis subsp. hyointestinalis.
